Organism: Homo sapiens
Evidence: text mining, prediction, high-throughput screens or automatic expansion of pathway diagrams; not curated as such by hand

Text-mined or predicted regulation:
YY1 (Transcriptional repressor protein YY1) represses transcription of [this gene product] [ORegAnno, DoRothEA confidence D; PMID 22951020]
Transcription factors without a cited paper, each regulates transcription of [this gene product]: BACH2, GLYR1, KMT2B, MEF2B [ReMap, DoRothEA confidence D]; CEBPA, CTCF, E2F1, E2F4, EGR1, ESR1, ETS1, FOS, GATA2, GATA3, HNF4A, SPI1, STAT1, TFAP2C [PAZAR, DoRothEA confidence D]; EP300 [ENCODE-distal, ENCODE-proximal]; GTF2B, RAD21 [ENCODE-proximal]

Target: NUP160
Identifier: Q12769
Protein name: Nuclear pore complex protein Nup160